Organism: Canis lupus familiaris
Source: Rat Genome Database Pathway Ontology annotations
Evidence codes: ISO sequence orthology

Genes annotated directly: ISO from SMPDB (18):
- PTGS2 (prostaglandin-endoperoxide synthase 2)
- ABCB1 (ATP binding cassette subfamily B member 1)
- PDIA2 (protein disulfide isomerase family A member 2)
- ABCC3 (ATP binding cassette subfamily C member 3)
- DNAJB11 (DnaJ heat shock protein family (Hsp40) member B11)
- PPIB (peptidylprolyl isomerase B)
- HYOU1 (hypoxia up-regulated 1)
- PDIA4 (protein disulfide isomerase family A member 4)
- TOP2A (DNA topoisomerase II alpha)
- HSPA5 (heat shock protein family A (Hsp70) member 5)
- HSP90B1 (heat shock protein 90 beta family member 1)
- MPO (myeloperoxidase)
- TOP2B (DNA topoisomerase II beta)
- ERP29 (endoplasmic reticulum protein 29)
- SDF2L1 (stromal cell derived factor 2 like 1)
- PTGS1 (prostaglandin-endoperoxide synthase 1)
- PDIA6 (protein disulfide isomerase family A member 6)
- CYP3A4 (cytochrome P450, family 3, subfamily A, polypeptide 4)

Pathway: etoposide pharmacokinetics pathway
The pathway of processing - absorption, distribution, metabolism or elimination - of etoposide. Genetic variations can result in changes in the availability of the drug.
Identifier: PW:0002345
Parent terms: is a etoposide drug pathway
